Organism: Schizopora paradoxa. Proteins placed by automatic annotation (unreviewed entries).

Other members. Genes: SCHPADRAFT_818702 (A0A0H2SPL2)

Pathway: glycerol degradation via glycerol kinase pathway (polyol metabolism) in Schizopora paradoxa.
